Target: Snx27
Organism: Rattus norvegicus (translated from human by orthology)
Evidence: text mining, prediction, high-throughput screens or automatic expansion of pathway diagrams; not curated as such by hand
Identifier: G3V8U4

Text-mined or predicted regulation:
1. Transcription factors without a cited paper, each regulates transcription of Snx27: A0A8I5ZMQ8 [ARACNe-GTEx, PAZAR, DoRothEA confidence D]; A6IYS9 [HOCOMOCO, ReMap, DoRothEA confidence C]; E2f4, Egr1, Ets1, Fos, Foxa1, Mitf, Runx1, Tfap2c [PAZAR, DoRothEA confidence D]; Hnf4a [JASPAR, PAZAR, DoRothEA confidence C]; Lyl1 [ReMap, DoRothEA confidence D]; Six5 [ENCODE-proximal]